Protein lipoylation via endogenous pathway in Pseudomonas knackmussii B13

Class: Protein modification. Proteins placed by automatic annotation (unreviewed entries).

Sub-pathway: protein N(6)-(lipoyl)lysine from octanoyl-[acyl-carrier-protein]
Step 1 of 2: lipoyl(octanoyl) transferase (EC 2.3.1.181). Genes: lipB (PKB_0718, A0A024HB90)
  octanoyl-[ACP] + L-lysyl-[protein] = N(6)-octanoyl-L-lysyl-[protein] + holo-[ACP] + H(+) [RHEA:17665]
Step 2 of 2: lipoyl synthase (EC 2.8.1.8). Genes: lipa1 (PKB_0719, A0A024HC77), lipa3 (PKB_2328, A0A024HF54)
  [[Fe-S] cluster scaffold protein carrying a second [4Fe-4S](2+) cluster] + N(6)-octanoyl-L-lysyl-[protein] + 2 oxidized [2Fe-2S]-[ferredoxin] + 2 S-adenosyl-L-methionine + 4 H(+) = [[Fe-S] cluster scaffold protein] + N(6)-[(R)-dihydrolipoyl]-L-lysyl-[protein] + 4 Fe(3+) + 2 hydrogen sulfide + 2 5'-deoxyadenosine + 2 L-methionine + 2 reduced [2Fe-2S]-[ferredoxin] [RHEA:16585]
